Haemophilus influenzae NCTC11426
================================

Carbohydrate-active enzymes of this genome, by CAZy family (locus or protein name [GenBank protein]).
Taxonomy ID: 727
Lineage: cellular organisms; Bacteria; Pseudomonadati; Pseudomonadota; Gammaproteobacteria; Pasteurellales; Pasteurellaceae; Haemophilus
Glycoside Hydrolases (GH) in 11 proteins; GlycosylTransferases (GT) in 28 proteins; Carbohydrate Esterases (CE) in 2 proteins; Carbohydrate-Binding Modules (CBM) in 4 proteins

GH3
  NCTC11426_00035 (NagZ) [SQG87178.1]
GH23
  NCTC11426_00558 (MltF) [SQG87675.1]
  NCTC11426_00117 (SlT) [SQG87258.1]
  NCTC11426_00202 (EmtA) [SQG87339.1]
GH24
  NCTC11426_01078 [SQG88143.1]
GH31
  NCTC11426_00894 (YicI) [SQG87970.1]
GH77
  NCTC11426_01284 (MalQ) [SQG88339.1]
GH102
  NCTC11426_00763 (MltA) [SQG87864.1]
GHnc
  NCTC11426_00196 (YceG) [SQG87335.1]
GT2
  NCTC11426_01749 (Fcs2) [SQG88794.1]
  NCTC11426_01455 [SQG88507.1]
  NCTC11426_01454 [SQG88506.1]
  NCTC11426_00332 (LgtF) [SQG87468.1]
GT4
  NCTC11426_00395 (Orf3) [SQG87519.1]
  NCTC11426_01457 (TagE) [SQG88509.1]
GT5
  NCTC11426_01288 (GlgA) [SQG88343.1]
GT8
  NCTC11426_00608 (GspA) (fragment) [SQG87723.1]
GT9
  NCTC11426_01659 (RfaF) [SQG88704.1]
  NCTC11426_00289 (WaaQ) [SQG87425.1]
  NCTC11426_00611 (RfaQ) [SQG87726.1]
GT19
  NCTC11426_01702 (LpxB) [SQG88747.1]
GT25
  NCTC11426_00394 (Lex1_1) [SQG87518.1]
  NCTC11426_00181 (LpsA) [SQG87321.1]
  NCTC11426_01456 [SQG88508.1]
  NCTC11426_00397 (Lic2A) [SQG87521.1]
GT28
  NCTC11426_00955 (MurG) [SQG88029.1]
GT30
  NCTC11426_00333 (WaaA) [SQG87469.1]
GT35
  NCTC11426_01289 (GlgP) [SQG88344.1]
GT41
  NCTC11426_01282 (Hmw2c_1) (fragment) [SQG88337.1]
  NCTC11426_01283 (Hmw2c_2) (fragment) [SQG88338.1]
GT51
  NCTC11426_00585 (MrcA) [SQG87702.1]
  NCTC11426_01050 (MrcB) [SQG88116.1]
  NCTC11426_00115 (PbpD) [SQG87256.1]
GT52
  NCTC11426_01458 (LsT) [SQG88510.1]
GT107+GT107
  NCTC11426_01747 (Hcsa') [SQG88792.1]
GT119
  NCTC11426_00954 (FtsW) [SQG88028.1]
  NCTC11426_00918 (MrdB) [SQG87993.1]
CE9
  NCTC11426_01597 (NagA) [SQG88642.1]
CE11
  NCTC11426_00961 (LpxC) [SQG88035.1]
CBM48+GH13
  NCTC11426_01286 (GlgX) [SQG88341.1]
  NCTC11426_01285 (GlgB) [SQG88340.1]
CBM50
  NCTC11426_00238 (NlpD) [SQG87375.1]
CBM50+CBM50
  NCTC11426_00881 (AmiB) [SQG87957.1]